Organism: Intestinirhabdus alba. Proteins placed by automatic annotation (unreviewed entries).

Member: phosphogluconate dehydratase (EC 4.2.1.12). Genes: edd (GJV78_19255, A0A6L6IPC1)
  6-phospho-D-gluconate = 2-dehydro-3-deoxy-6-phospho-D-gluconate + H2O [RHEA:17277]

Pathway: Entner-Doudoroff pathway (carbohydrate metabolism) in Intestinirhabdus alba.
